L-phenylalanine biosynthesis in Apibacter mensalis

Class: Amino-acid biosynthesis. Proteins placed by automatic annotation (unreviewed entries).

Sub-pathway: phenylpyruvate from prephenate
Step 1 of 1: prephenate dehydratase (EC 4.2.1.51). Genes: Ga0061079_1114 (A0A0X3AR22)
  prephenate + H(+) = 3-phenylpyruvate + CO2 + H2O [RHEA:21648]
